urea cycle

Organism: Brachypodium distachyon
Source: BrachyCyc Gramene table (computationally predicted pathway/genome database)

Reaction steps:
1. ammonia + H2O + CO2 + 2 ATP <=> 2 H+ + phosphate + carbamoyl phosphate + 2 ADP (EC 6.3.4.16; 6.3.4.16-RXN)
   enzyme: carbamoyl-phosphate synthase activity, encoded by BRADI2G41480
2. L-ornithine + carbamoyl phosphate <=> H+ + L-citrulline + phosphate (EC 2.1.3.3; ORNCARBAMTRANSFER-RXN)
   enzyme: carboxyl- or carbamoyltransferase activity, encoded by BRADI3G18990, BRADI3G52727
   follows step 5
3. L-aspartate + L-citrulline + ATP => H+ + L-arginino-succinate + diphosphate + AMP (EC 6.3.4.5; ARGSUCCINSYN-RXN)
   enzyme: argininosuccinate synthase activity, encoded by BRADI2G26460, BRADI4G01920
4. L-arginino-succinate => L-arginine + fumarate (EC 4.3.2.1; ARGSUCCINLYA-RXN)
   enzyme: arginine biosynthetic process via ornithine, encoded by BRADI1G64597
5. H2O + L-arginine => urea + L-ornithine (EC 3.5.3.1; ARGINASE-RXN)
   enzyme: hydrolase activity, acting on carbon-nitrogen (but not peptide) bonds, in linear amidines, encoded by BRADI5G02160

Genes (7): BRADI2G41480, BRADI3G18990, BRADI3G52727, BRADI2G26460, BRADI4G01920, BRADI1G64597, BRADI5G02160

Identifier: PWY-4984
Synonyms: Krebs ornithine cycle; Krebs-Henseleit cycle
Pathway class: Nitrogen Compound Metabolism
Evidence in the reference record: computational

Summary (from the reference record of this pathway):
General background: L-arginine is an essential protein amino acid which is involved in a variety of vital cellular and developmental functions and is metabolized in several pathways, e.g. in the urea cycle (this pathway). Arginine contributes to the biosynthesis of polyamines (compare superpathway of polyamine biosynthesis), represents a storage and transport form of nitrogen and is a precursor for the formation of the signaling molecule nitric oxide (NO) (see citrulline-nitric oxide cycle) [PMID 13958361]. It has been shown that in plants arginine embodies the highest amount of free amino acid nitrogen which can reach up to 50% in developing seedlings [PMID 16666818]. In this cycle urea is formed from two amino groups stemming from arginine and ammonia. In comparison to ammonia urea is a rather nontoxic compound and may serve as storage compound for recyclable nitrogen. About the pathway: Most but not all enzymes involved in the urea cycle have been characterized in plants. While information about argininosuccinate synthase and carbamoyl phosphate synthase (ammonia) remains sparse the three residual enzymes, ornithine carbamoyltransferase, argininosuccinate lyase and arginase have been distinguished in Arabidopsis thaliana. The cDNA encoding for ornithine carbamoyltransferase (OTC) catalyzing the formation of citrulline has been identified from a T-DNA-tagged mutant [PMID 10561504] and the argininosuccinate lyase, the enzyme that reversibly converts argininosuccinate to arginine and fumarate has been partially purified from Arabidopsis [PMID 17651442]. The last step in the pathway the hydrolyzation of arginine to form ornithine under the liberation of urea is catalyzed by arginase. The enzymatic activity has bee confirmed by functional complementation of an arginase-deficient yeast mutant [PMID 7770544]. Arginase has been localized to mitochondria in soybean [PMID 10787060] which is also expected to be the case for other plants. Therefore arginine must enter the mitochondrion for further metabolization (e.g. arginase), and the resulting ornithine is exported from this organelle indicating the existence of amino acid transporters involved in the pathway. Recently mitochondrial transporters specific for arginine have been found and characterized in Arabidopsis supporting the current view of the pathway [PMID 16730327].
